vernolate biosynthesis I

Organism: Corchorus capsularis
Source: CcapsularisCyc enzyme list, placed on PMN pathways by enzyme name (computationally predicted pathway/genome database)

Steps:
1. a [glycerolipid]-linoleate + 2 ferrocytochrome b5 + dioxygen + 2 H+ => a [glycerolipid]-vernolate + 2 ferricytochrome b5 + H2O (EC 1.14.18; RXN-9703)
   enzyme: linoleate 12-epoxygenase, encoded by CCACVL1_03421, CCACVL1_02676, CCACVL1_02293, CCACVL1_08188, CCACVL1_08189, CCACVL1_13728, CCACVL1_05137, CCACVL1_15444

Genes (8): CCACVL1_03421, CCACVL1_02676, CCACVL1_02293, CCACVL1_08188, CCACVL1_08189, CCACVL1_13728, CCACVL1_05137, CCACVL1_15444

Identifier: PWY-6014
Synonyms: vernolic acid biosynthesis I
Pathway class: Vernolate Biosynthesis
Linked pathways: a [glycerolipid]-linoleate -> linoleate biosynthesis I (plants)
Evidence in the reference record: computational

Summary (from the reference record of this pathway):
Vernolic acid is an unusual fatty acid containing an epoxy bond. It was found in high concentration in seed oils of the Vernonia sp, Crepis palaestina as well as Euphorbia lagascae (from 60 up to 75%). Epoxy fatty acids are widely used as plastisizers. Divergent classes of enzymes have been reported to catalyze the synthesis of vernolic acid from linoleic acid. In developing seeds of Euphorbia lagascae, the epoxidation reaction can be catalyzed by a cytochrome P450 which acts on linoleic acid bound to phosphatidylcholine [PMID 8489257] as well as on free linoleic acids [PMID 8267615]. A peroxygenase was also reported in this plant to epoxidize free linoleic acid to vernolic acid [PMID 8267615]. In contrast, in Crepis palaestina, a fatty acid desaturase-like enzyme is involved [PMID 9572738].
